One subsystem of EMBL GEMs Pseudooceanicola batsensis HTCC2597, a genome-scale metabolic model of Pseudooceanicola batsensis HTCC2597: 3 reactions and 4 genes.
The model file names no subsystems; reactions are grouped by the subsystem or pathway that their identifiers have in BiGG, VMH, KEGG or MetaCyc, so a group may be only a fragment of its pathway.

1. ACP1 FMN, EC 3.1.3.2
   FMN + H2O -> Phosphate + Riboflavin  (cytosol)
   Genes: WP_009804346.1

2. GTP cyclohydrolase II
   GTP + 3 H2O -> Formate + 2 H+ + Diphosphate + 2 5 Diamino 6 hydroxy 4 5 phosphoribosylamino pyrimidine  (cytosol)
   Genes: WP_009804464.1 or WP_009806521.1

3. Diaminohydroxyphosphoribosylaminopyrimidine deaminase
   H+ + H2O + 2 5 Diamino 6 hydroxy 4 5 phosphoribosylamino pyrimidine -> 5-Amino-6-(5'-phosphoribosylamino)uracil + Ammonium  (cytosol)
   Genes: WP_009804458.1

Genes: WP_009804346.1, WP_009804458.1, WP_009804464.1, WP_009806521.1

Subsystem: Riboflavin metabolism